Organism: Chryseobacterium manosquense. Proteins placed by automatic annotation (unreviewed entries).

Sub-pathway: (S)-3-hydroxy-3-methylglutaryl-CoA from (R)-mevalonate
Step 1 of 1: hydroxymethylglutaryl-CoA reductase (EC 1.1.1.88). Genes: H0S70_12695 (A0A7H1E0M1)
  (R)-mevalonate + 2 NAD(+) + CoA = (3S)-3-hydroxy-3-methylglutaryl-CoA + 2 NADH + 2 H(+) [RHEA:14833]

Pathway: (R)-mevalonate degradation (metabolic intermediate metabolism) in Chryseobacterium manosquense.
